Phosphotransferase system (PTS) - Brevibacterium spongiae
KEGG pathway bspo02060
Organism: Brevibacterium spongiae (Prokaryotes > Bacteria > Actinomycetota > Brevibacterium)
Derived from the reference map by orthology, which does not show that the pathway is active here.
Class: Environmental Information Processing > Membrane transport

The phosphoenolpyruvate (PEP)-dependent phosphotransferase system (PTS) is a major mechanism used by bacteria for uptake of carbohydrates, particularly hexoses, hexitols, and disaccharides, where the source of energy is from PEP. The PTS consists of two general components, enzyme I (EI) and histidine phosphocarrier protein (HPr), and of membrane-bound sugar specific permeases (enzymes II). Each enzyme II (EII) complex consists of one or two hydrophobic integral membrane domains (domains C and D) and two hydrophilic domains (domains A and B). EII complexes may exist as distinct proteins or as a single multidomain protein. The PTS catalyzes the uptake of carbohydrates and their conversion into their respective phosphoesters during transport. There are four successive phosphoryl transfers in the PTS. Initial autophosphorylation of EI, using PEP as a substrate, is followed by transfer of the phosphoryl group from EI to HPr. EIIA catalyzes the self-phosphoryl transfer from HPr after which the phosphoryl group is transferred to histidine or cysteine residues of EIIB. The sugar is transported through the membrane-bound EIIC and is phosphorylated by the appropriate sugar-specific EIIB.

Interactions and regulation (reference wiring, genes placed by orthology):
Key: -> activation, -| inhibition, => induced expression, =| repressed expression, --- binding, -+- dissociation, ..> indirect effect, -/- lost interaction, ... state change.
ptsP -> L1F31_13005 [ptsH] (phosphorylation)
L1F31_13005 [ptsH] -> L1F31_12545 [crr]; L1F31_12555 [nagE] (phosphorylation)
L1F31_12545 [crr] is linked to D-Glucose 6-phosphate (relation type not given)
L1F31_12555 [nagE] is linked to N-Acetyl-D-glucosamine 6-phosphate (relation type not given)
L1F31_12545 [crr] is linked to Maltose 6'-phosphate/D-Glucose 6-phosphate (relation type not given)
L1F31_12545 [crr] is linked to Arbutin 6-phosphate/Salicin 6-phosphate/6-Phospho-beta-D-glucosyl-(1,4)-D-glucose (relation type not given)
L1F31_12545 [crr] is linked to N-Acetylmuramic acid 6-phosphate (relation type not given)
L1F31_12545 [crr] is linked to alpha,alpha'-Trehalose 6-phosphate (relation type not given)
L1F31_13005 [ptsH] -> L1F31_13015 [fruA] (phosphorylation)
D-Glucose is linked to L1F31_12545 [crr] (relation type not given)
L1F31_13020 [fruK] is linked to beta-D-Fructose 1,6-bisphosphate (relation type not given)
N-Acetyl-D-glucosamine is linked to L1F31_12555 [nagE] (relation type not given)
Maltose/D-Glucose is linked to L1F31_12545 [crr] (relation type not given)
Arbutin/Salicin/Cellobiose is linked to L1F31_12545 [crr] (relation type not given)
alpha,alpha-Trehalose is linked to L1F31_12545 [crr] (relation type not given)
N-Acetylmuramate is linked to L1F31_12545 [crr] (relation type not given)

Genes:
ptsP (L1F31_13010): phosphoenolpyruvate--protein phosphotransferase [K08483; EC 2.7.3.9]
L1F31_13005: HPr family phosphocarrier protein [K02784]
L1F31_12545: PTS glucose transporter subunit IIA [K02777; EC 2.7.1.-]
L1F31_12555: PTS transporter subunit EIIC [K02804; EC 2.7.1.193]
L1F31_13015: fructose-specific PTS transporter subunit EIIC [K02770; EC 2.7.1.202]
L1F31_13020: hexose kinase [K00882; EC 2.7.1.56]
